Protoporphyrin-IX biosynthesis in Penaeus vannamei

Class: Porphyrin-containing compound metabolism. Proteins placed by automatic annotation (unreviewed entries).

Sub-pathway: 5-aminolevulinate from glycine
Step 1 of 1: 5-aminolevulinate synthase (EC 2.3.1.37). Genes: C7M84_013268 (A0A3R7MSB2), Alas (A0A6C0N4E7)
  succinyl-CoA + glycine + H(+) = 5-aminolevulinate + CO2 + CoA [RHEA:12921]

Sub-pathway: coproporphyrinogen-III from 5-aminolevulinate
Step 1 of 4: porphobilinogen synthase (EC 4.2.1.24). Genes: C7M84_014696 (A0A423SST2)
  2 5-aminolevulinate = porphobilinogen + 2 H2O + H(+) [RHEA:24064]
Step 4 of 4: uroporphyrinogen decarboxylase (EC 4.1.1.37). Genes: C7M84_001662 (A0A423TT78)
  uroporphyrinogen III + 4 H(+) = coproporphyrinogen III + 4 CO2 [RHEA:19865]

Sub-pathway: protoporphyrin-IX from protoporphyrinogen-IX
Step 1 of 1: protoporphyrinogen oxidase (EC 1.3.3.4). Genes: C7M84_024163 (A0A3R7PU58)
  protoporphyrinogen IX + 3 O2 = protoporphyrin IX + 3 H2O2 [RHEA:25576]

Not placed at a step:
Other members. Genes: C7M84_011160 (A0A3R7PLQ6), C7M84_019242 (A0A3R7QBY4)
